2447885.3 (emmamglass/ProbioticsAndWomensHealth): Ascorbate and aldarate metabolism
Organism: Bacteroides faecalis
4 reactions and 6 genes.
The model file names no subsystems; reactions are grouped by the subsystem or pathway that their identifiers have in BiGG, VMH, KEGG or MetaCyc, so a group may be only a fragment of its pathway.
Gene identifiers with a prefix, such as psl:Psta_4204, appear to be sequence matches in KEGG and can belong to other species.

- L-Gulonolactone + H2O <=> Gulonate + H+ in the cytosol. L-Gulono-1,4-lactone lactonohydrolase (EC 3.1.1.17, 3.1.1.25), encoded by psl:Psta_4204 or camu:CA2015_1927.
- L-Ascorbate 6-phosphate + H2O <=> 3-keto-L-gulonate-6-phosphate in the cytosol. L-ascorbate 6-phosphate lactonase (EC 3.1.1.-), encoded by plen:EIM92_01785 or aar:Acear_0951.
- Glucurone + 2 H2O + NAD <=> D-Glucarate + NADH + 3 H+ in the cytosol. D-Glucuronolactone:NAD+ oxidoreductase (EC 1.2.1.3), encoded by sld:T261_0279.
- L-Galactose + NAD <=> L-Galactono-1,4-lactone + NADH + H+ in the cytosol. L-Galactose:Nad+ 1-Oxidoreductase (EC 1.1.1.122, 1.1.1.316), encoded by ccz:CCALI_02601.